Organism: Monopterus albus. Proteins placed by automatic annotation (unreviewed entries).

Sub-pathway: XMP from IMP
Step 1 of 1: IMP dehydrogenase (EC 1.1.1.205). Genes: IMPDH (A0A3Q3IUA2)
  IMP + NAD(+) + H2O = XMP + NADH + H(+) [RHEA:11708]

Pathway: XMP biosynthesis via de novo pathway (purine metabolism) in Monopterus albus.
